A KEGG organism pathway
Organism: Anaerostipes caccae (Prokaryotes > Bacteria > Clostridia > Anaerostipes)
Derived from the reference map by orthology, which does not show that the pathway is active here.

## Genes
- recJ (EYQ97_12550): single-stranded-DNA-specific exonuclease RecJ [K07462; EC 3.1.-.-]
- EYQ97_15250: single-stranded DNA-binding protein [K03111]
- recF (EYQ97_17555): DNA replication/repair protein RecF [K03629]
- recO (EYQ97_04890): DNA repair protein RecO [K03584]
- recR (EYQ97_01250): recombination protein RecR [K06187]
- recA (EYQ97_10925): recombinase RecA [K03553]
- polA (EYQ97_10130): DNA polymerase I [K02335; EC 2.7.7.7]
- ruvA (EYQ97_06675): Holliday junction branch migration protein RuvA [K03550]
- ruvB (EYQ97_06680): Holliday junction branch migration DNA helicase RuvB [K03551; EC 5.6.2.4]
- recG (EYQ97_06290): ATP-dependent DNA helicase RecG [K03655; EC 5.6.2.4]
- EYQ97_11980: ATP-binding protein [K03655; EC 5.6.2.4]
- EYQ97_00960: ATP-dependent RecD-like DNA helicase [K03581; EC 3.1.11.5]
- EYQ97_03695: DNA polymerase III subunit alpha [K02337; EC 2.7.7.7]
- EYQ97_08610: PolC-type DNA polymerase III [K03763; EC 2.7.7.7]
- EYQ97_17565: DNA polymerase III subunit beta [K02338; EC 2.7.7.7]
- dnaX (EYQ97_01240): DNA polymerase III subunit gamma/tau [K02343; EC 2.7.7.7]
- holA (EYQ97_07525): DNA polymerase III subunit delta [K02340; EC 2.7.7.7]
- holB (EYQ97_17100): DNA polymerase III subunit delta' [K02341; EC 2.7.7.7]
- EYQ97_14595: 3'-5' exonuclease [K02342; EC 2.7.7.7]
- priA (EYQ97_05160): primosomal protein N' [K04066; EC 5.6.2.4]

The pathway described above: Homologous recombination - Anaerostipes caccae
KEGG pathway acac03440
Class: Genetic Information Processing > Replication and repair
